Organism: Vireo altiloquus. Proteins placed by automatic annotation (unreviewed entries).

Member: glycogen(starch) synthase (EC 2.4.1.11). Genes: Gys2 (VIRALT_R02071, A0A7K5KV08)
  [(1->4)-alpha-D-glucosyl](n) + UDP-alpha-D-glucose = [(1->4)-alpha-D-glucosyl](n+1) + UDP + H(+) [RHEA:18549]
Member: UTP--glucose-1-phosphate uridylyltransferase (EC 2.7.7.9). Genes: Ugp2 (VIRALT_R14300, A0A7K5LH61)
  alpha-D-glucose 1-phosphate + UTP + H(+) = UDP-alpha-D-glucose + diphosphate [RHEA:19889]

Pathway: glycogen biosynthesis (glycan biosynthesis) in Vireo altiloquus.
